NTF3 activates NTRK3 signaling

Organism: Sus scrofa
Source: Reactome R-SSC-9034013; GO: positive regulation of neurotrophin TRK receptor signaling pathway (GO:0051388)

Inferred computationally, by protein orthology, from the curated human pathway; names of forms and residue numbers follow that pathway's proteins.

PMID: 25196463, 11520916, 7961713, 1653651, 8621434

Parent pathway: Signaling by NTRK3 (TRKC)

Steps:

(1) NTRK3 dimers trans-autophosphorylate
NTF3:NTRK3 homodimer [plasma membrane] + 10 ATP [cytosol] => 10 ADP [cytosol] + NTF3:p-5Y-NTRK3 homodimer [plasma membrane]
Enzyme or catalyst: NTF3:NTRK3 homodimer [plasma membrane], protein tyrosine kinase activity (EC 2.7.10.2)
Where:
  NTF3:NTRK3 homodimer = complex of 2 NTRK3, NTF3 homodimer
  NTF3 homodimer = complex of 2 NTF3
  NTF3:p-5Y-NTRK3 homodimer = complex of 2 p-5Y-NTRK3, NTF3 homodimer
  p-5Y-NTRK3: with O4'-phospho-L-tyrosine at 516, O4'-phospho-L-tyrosine at 705, O4'-phospho-L-tyrosine at 709, O4'-phospho-L-tyrosine at 710, O4'-phospho-L-tyrosine at 834
PMID: 25196463, 11520916, 7796806, 10486198
Leads on, in another pathway, to: Activated NTRK3 binds SRC (in Activated NTRK3 signals through PI3K)

Participating genes (2): NTF3, NTRK3